Organism: Noviherbaspirillum denitrificans. Proteins placed by automatic annotation (unreviewed entries).

Sub-pathway: glutathione from L-cysteine and L-glutamate
Step 2 of 2: glutathione synthase (EC 6.3.2.3). Genes: gshB (AYR66_12085, A0A254THS9)
  gamma-L-glutamyl-L-cysteine + glycine + ATP = glutathione + ADP + phosphate + H(+) [RHEA:13557]

Pathway: glutathione biosynthesis (sulfur metabolism) in Noviherbaspirillum denitrificans.
